MapMan bin: Cell wall organisation > cutin and suberin > cutin polyester biosynthesis
Species: Oryza sativa Japonica Group
Database: MapMan bin assignment (MapMan store resource 541)
Identifier: 21.9.5
Parent bin: Cell wall organisation > cutin and suberin
Child terms with annotated genes: Cell wall organisation > cutin and suberin > cutin polyester biosynthesis > lysophospholipase (BDG) (3); Cell wall organisation > cutin and suberin > cutin polyester biosynthesis > cutin synthase (CD) (5); Cell wall organisation > cutin and suberin > cutin polyester biosynthesis > cutin synthase (DCR) (1)

Cell wall organisation > cutin and suberin > cutin polyester biosynthesis > lysophospholipase (BDG) (3):
- LOC4340016 (probable lysophospholipase BODYGUARD 3)
- LOC4344329 (probable lysophospholipase BODYGUARD 4)
- LOC4349215 (probable lysophospholipase BODYGUARD 3)

Cell wall organisation > cutin and suberin > cutin polyester biosynthesis > cutin synthase (CD) (5):
- LOC4331137 (GDSL esterase/lipase At5g33370)
- LOC4346354 (GDSL esterase/lipase At5g33370)
- LOC4329992 (GDSL esterase/lipase At5g33370)
- LOC4336348 (GDSL esterase/lipase LTL1)
- LOC4348826 (GDSL esterase/lipase At5g33370)

Cell wall organisation > cutin and suberin > cutin polyester biosynthesis > cutin synthase (DCR) (1):
LOC4346335
